Pathway: One carbon pool by folate - Candidatus Borrelia rubricentralis P9F1
KEGG pathway brur00670
Organism: Candidatus Borrelia rubricentralis P9F1 (Prokaryotes > Bacteria > Spirochaetota > Spirochaetales)
Derived from the reference map by orthology, which does not show that the pathway is active here.
Only part of this genome's gene assignments is listed here.
Class: Metabolism > Metabolism of cofactors and vitamins

Reactions:
- L-Methionine => S-Adenosyl-L-methionine. Orthophosphate + Diphosphate + S-Adenosyl-L-methionine <=> ATP + L-Methionine + H2O (R00177, EC 2.5.1.6). Catalysed by S-adenosylmethionine synthetase: metK (QYZ68_01885).
